Organism: Micromonospora coxensis. Proteins placed by automatic annotation (unreviewed entries).

Sub-pathway: alpha-ribazole from 5,6-dimethylbenzimidazole
Step 1 of 2: nicotinate-nucleotide--dimethylbenzimidazole phosphoribosyltransferase (EC 2.4.2.21). Genes: cobT (GA0070614_2005, A0A1C5HZK7)
  5,6-dimethylbenzimidazole + nicotinate beta-D-ribonucleotide = alpha-ribazole 5'-phosphate + nicotinate + H(+) [RHEA:11196]

Pathway: alpha-ribazole biosynthesis (nucleoside biosynthesis) in Micromonospora coxensis.
